Menaquinone biosynthesis in Microvirga lotononidis

Class: Quinol/quinone metabolism. Proteins placed by automatic annotation (unreviewed entries).

Sub-pathway: menaquinol from 1,4-dihydroxy-2-naphthoate
Step 2 of 2: demethylmenaquinone methyltransferase (EC 2.1.1.163); 2-methoxy-6-polyprenyl-1,4-benzoquinol methylase (EC 2.1.1.201). Genes: ubiE (MicloDRAFT_00015550, I4YYP2)
  a 2-demethylmenaquinol + S-adenosyl-L-methionine = a menaquinol + S-adenosyl-L-homocysteine + H(+) [RHEA:42640]
  a 2-methoxy-6-(all-trans-polyprenyl)benzene-1,4-diol + S-adenosyl-L-methionine = a 5-methoxy-2-methyl-3-(all-trans-polyprenyl)benzene-1,4-diol + S-adenosyl-L-homocysteine + H(+) [RHEA:28286]
